Pseudomonas fluorescens SBW25: enzymatic reactions outside pathways, EC 2.8

Source: PFLU216595Cyc

Reactions:
- a phenol + an aryl sulfate <=> an aryl sulfate + a phenol (EC 2.8.2.22; ARYLSULFATE-SULFOTRANSFERASE-RXN)
   enzyme: aryl-sulfate sulfotransferase, encoded by PFLU_RS24115
- 2 S-adenosyl-L-methionine + a [pyruvate dehydrogenase E2 protein] N6-octanoyl-L-lysine + 2 sulfurated [sulfur carrier] + 2 reduced [2Fe-2S] ferredoxin <=> a [pyruvate dehydrogenase E2 protein] N6-lipoyl-L-lysine + 2 L-methionine + 2 5'-deoxyadenosine + 2 unsulfurated [sulfur carrier] + 2 oxidized [2Fe-2S] ferredoxin (EC 2.8.1.8; RXN-14957)
   enzyme: lipoyl synthase, encoded by lipA (PFLU_RS26620)
- 2 S-adenosyl-L-methionine + a [glycine-cleavage complex H protein] N6-octanoyl-L-lysine + 2 sulfurated [sulfur carrier] + 2 reduced [2Fe-2S] ferredoxin <=> a [glycine-cleavage complex H protein] N6-lipoyl-L-lysine + 2 L-methionine + 2 5'-deoxyadenosine + 2 unsulfurated [sulfur carrier] + 2 oxidized [2Fe-2S] ferredoxin (EC 2.8.1.8; RXN-14950)
   enzyme: lipoyl synthase, encoded by lipA (PFLU_RS26620)
- 2 S-adenosyl-L-methionine + a [2-oxoglutarate-dehydrogenase E2 protein] N6-octanoyl-L-lysine + 2 sulfurated [sulfur carrier] + 2 reduced [2Fe-2S] ferredoxin <=> a [2-oxoglutarate dehydrogenase E2 protein] N6-lipoyl-L-lysine + 2 L-methionine + 2 5'-deoxyadenosine + 2 unsulfurated [sulfur carrier] + 2 oxidized [2Fe-2S] ferredoxin (EC 2.8.1.8; RXN-14959)
   enzyme: lipoyl synthase, encoded by lipA (PFLU_RS26620)
- thiosulfate + a reduced thioredoxin <=> an oxidized thioredoxin + sulfite + hydrogen sulfide + H+ (EC 2.8.1; RXN0-6385)
   enzyme: thiosulfate sulfurtransferase, encoded by PFLU_RS27480
- a sulfurated [sulfur carrier] + hydrogen cyanide => an unsulfurated [sulfur carrier] + thiocyanate + H+ (EC 2.8.1.1; RXN0-6359)
   enzyme: thiosulfate sulfurtransferase, encoded by PFLU_RS27480
   enzyme: sulfurtransferase, encoded by PFLU_RS02500
- 2 S-adenosyl-L-methionine + N6-dimethylallyladenosine37 in tRNA + a sulfurated [sulfur carrier] + a reduced electron acceptor => 2-methylsulfanyl-N6-dimethylallyladenosine37 in tRNA + S-adenosyl-L-homocysteine + an unsulfurated [sulfur carrier] + 5'-deoxyadenosine + L-methionine + an oxidized electron acceptor + 2 H+ (EC 2.8.4.3; RXN0-5063)
   enzyme: succinate dehydrogenase, hydrophobic membrane anchor protein, encoded by sdhD (PFLU_RS08940)
- succinyl-CoA + acetoacetate <=> succinate + acetoacetyl-CoA (EC 2.8.3.5; RXNI-2)
   enzyme: succinyl-CoA--3-ketoacid-CoA transferase, encoded by PFLU_RS10585, PFLU_RS10580
- succinyl-CoA + a 3-oxo acid <=> succinate + a 3-oxoacyl-CoA (EC 2.8.3.5; 3-OXOACID-COA-TRANSFERASE-RXN)
   enzyme: succinyl-CoA--3-ketoacid-CoA transferase, encoded by PFLU_RS10580
- succinyl-CoA + 4-methyl-3-oxoadipate <=> succinate + 4-methyl-3-oxoadipyl-CoA (EC 2.8.3.6; RXN-10085)
   enzyme: 3-oxoadipate--succinyl-CoA transferase, encoded by PFLU_RS06730
   enzyme: 3-oxoadipate--succinyl-CoA transferase subunit A, encoded by PFLU_RS06725
- an [L-cysteine desulfurase]-S-sulfanyl-L-cysteine + a cytosine32 in tRNA + ATP + 2 reduced ferredoxin [iron-sulfur] cluster + H+ => an [L-cysteine desulfurase]-L-cysteine + a 2-thiocytosine32 in tRNA + AMP + diphosphate + 2 oxidized ferredoxin [iron-sulfur] cluster (EC 2.8.1; TRNA-S-TRANSFERASE-RXN)
   enzyme: tRNA 2-thiocytidine(32) synthetase TtcA, encoded by PFLU_RS18455
- a [ThiI sulfur-carrier protein]-L-cysteine + L-cysteine <=> a [ThiI sulfur-carrier protein]-S-sulfanyl-L-cysteine + L-alanine (EC 2.8.1.7; RXN-9787)
   enzyme: IscS subfamily cysteine desulfurase, encoded by PFLU_RS24855
   enzyme: class V aminotransferase, encoded by PFLU_RS10125
- L-cysteine + an unsulfurated [sulfur carrier] => L-alanine + a sulfurated [sulfur carrier] (EC 2.8.1.7; RXN-12588)
   enzyme: IscS subfamily cysteine desulfurase, encoded by PFLU_RS24855
   enzyme: class V aminotransferase, encoded by PFLU_RS10125
- an [L-cysteine desulfurase]-S-sulfanyl-L-cysteine + an unsulfurated [sulfur carrier] <=> an [L-cysteine desulfurase]-L-cysteine + a sulfurated [sulfur carrier] (EC 2.8.1.7; RXN-12587)
   enzyme: IscS subfamily cysteine desulfurase, encoded by PFLU_RS24855
   enzyme: class V aminotransferase, encoded by PFLU_RS10125
